Organism: Brenneria alni. Proteins placed by automatic annotation (unreviewed entries).

Sub-pathway: GMP from guanine
Step 1 of 1: hypoxanthine phosphoribosyltransferase (EC 2.4.2.8); xanthine phosphoribosyltransferase (EC 2.4.2.22). Genes: gpt (BIY29_18220, A0A421DJA0)
  IMP + diphosphate = hypoxanthine + 5-phospho-alpha-D-ribose 1-diphosphate [RHEA:17973]
  GMP + diphosphate = guanine + 5-phospho-alpha-D-ribose 1-diphosphate [RHEA:25424]
  XMP + diphosphate = xanthine + 5-phospho-alpha-D-ribose 1-diphosphate [RHEA:10800]

Pathway: GMP biosynthesis via salvage pathway (purine metabolism) in Brenneria alni.
